Organism: Geitlerinema PCC 7407, genome GCF_000317045.1 (Cyanobacteriota); 5 of 46 orthologous groups of one pathway present.

- Cas3, CRISPR-Cas type I system-associated endonuclease/helicase Cas3 (COG1203): GEI7407_RS09485 (WP_015171930.1, 830 aa)
- Csa3, CRISPR-associated protein Csa3, CARF domain (COG3415): GEI7407_RS13545 (WP_015172757.1, 163 aa)
- Cas8g1, CRISPR-Cas system type I-G effector complex large subunit Cas8g1 (COG5944): GEI7407_RS09480 (WP_015171929.1, 757 aa)
- Csb1gr7, CRISPR-Cas system type I-G effector complex subunit Csb1, RAMP superfamily Cas7 group (COG5945): GEI7407_RS09475 (WP_015171928.1, 332 aa)
- Csb5gr5, CRISPR-Cas system type I-G effector complex subunit Csb5, RAMP superfamily Cas5 group (COG5946): GEI7407_RS09470 (WP_015171927.1, 577 aa)
Not found in this genome: Csm5 (COG1332), Cmr4 (COG1336), Csm3 (COG1337), Cas2 (COG1343), Cas10 (COG1353), Cmr1 (COG1367), Csm2 (COG1421), Cas4 (COG1468), Csx1 (COG1517), Cas1 (COG1518), Csm4 (COG1567), Cas6 (COG1583), Cmr6 (COG1604), Cas5 (COG1688), Cmr3 (COG1769), Cas7 (COG1857), Cas3 (COG2254), Cmr5 (COG3337), Cas9 (COG3513), Cas7 (COG3649), Csm6 (COG4006), Cas4 (COG4343), Cas6a (COG5551), Cas10d (COG5930), Cas12a (COG5931), Cas3f (COG5932), Cas5f (COG5933), Cas6e (COG5934), Cas6f (COG5935), Cas7f (COG5936), Cas8a4 (COG5937), Cas8b1 (COG5938), Cas8b2 (COG5939), Cas8b3 (COG5940), Cas8c (COG5941), Cas8e (COG5942), Cas8f (COG5943), Csc1gr5 (COG5947), Csc2gr7 (COG5948), Cse2gr11 (COG5949), Csx10gr5 (COG5950)

Pathway or system: CRISPR-Cas system.
